Organism: Zea mays M37W
Source: MaizeGDB_E2P2_M37W E2P2 pathway table (computationally predicted pathway/genome database)

Reaction steps:
1. a 5,10-methenyltetrahydrofolate + H2O <=> an N10-formyltetrahydrofolate + H+ (EC 3.5.4.9)
   enzyme: methenyltetrahydrofolate cyclohydrolase, encoded by Zm00032ab101440, Zm00032ab215550, Zm00032ab370480
2. an N10-formyltetrahydrofolate + N1-(5-phospho-β-D-ribosyl)glycinamide => a tetrahydrofolate + N2-formyl-N1-(5-phospho-β-D-ribosyl)glycinamide + H+ (EC 2.1.2.2)
   enzyme: phosphoribosylglycinamide formyltransferase 1, encoded by Zm00032ab085570

Genes (4): Zm00032ab101440, Zm00032ab215550, Zm00032ab370480, Zm00032ab085570

This is the pathway tetrahydrofolate salvage from 5,10-methenyltetrahydrofolate

Identifier: PWY-6613
Synonyms: folic acid salvage; folate salvage; THF salvage
Pathway class: Folate Biosynthesis
Linked pathways: 5,6,7,8-tetrahydrofolate -> folate polyglutamylation
Evidence in the reference record: experimental

Summary (from the reference record of this pathway):
General Background

Tetrahydrofolate (vitamin B9) and its derivatives, commonly termed folates, are essential cofactors that facilitate the transfer of one-carbon units from donor molecules into important biosynthetic pathways leading to methionine, purine, and pyrimidine biosynthesis. Folates also mediate the interconversion of serine and glycine, play a role in histidine catabolism [PMID 11001804], and in plants are also involved in photorespiration, amino acid metabolism and chloroplastic protein biosynthesis [PMID 11960743] [PMID 12644692].

Folates are abundant in green leaves, and folic acid was initially isolated from a large amount (four tons) of spinach leaves. The name folate is derived from the Latin folium (leaf) [PMID 3067148].

Folates are modified by the addition of glutamate moieties conjugated one to another via a series of γ-glutamyl links to form an oligo-γ-glutamyl tail. The polyglutamylated forms are usually preferred by the enzymes that use folates since the turnover rate of those compounds is markedly increased [PMID 9190084]. In addition, in eukaryotic cells the glutamylated forms of folate facilitate the retention of the vitamin within the cell and its subcellular compartments [PMID 1916088].

tetrahydropteroyl mono-L-glutamate (H4PteGlu1) is merely the parent structure of this large family of coenzymes. Members of the family differ in the oxidation state of the pteridine ring, the character of the one-carbon substituent at the N5 and N10 positions (see folate transformations I), and the number of conjugated glutamate residues (see folate polyglutamylation).

About This Pathway

While plants and many microorganisms can synthesize folate coenzymes by the de novo synthesis pathway (see superpathway of tetrahydrofolate biosynthesis), many of them are also capable of salvaging folate from different varieties, such as the 5,10-methenyl form, or the 5- or 10-formyl forms. This pathway describes the conversion of pre-existing 5,10-methylene-tetrahydrofolate and N10-formyl-tetrahydrofolate to tetrahydrofolate.

As vertebrates are not able to synthesize folate in vivo, they are absolutely dependent on nutritional sources, making folate a vitamin. Food folates exist mainly as the polyglutamylated forms N5-methyl-tetrahydrofolate and N10-formyl-tetrahydrofolate (formyl-H4PteGlun) [PMID 405403]. The polyglutamyl folates are first hydrolyzed to monoglutamate forms by γ-glutamyl hydrolase, and subsequently metabolized into N5-methyl-tetrahydropteroyl mono-L-glutamate. More about that process is found at the pathway glutamate removal from folates.

Insufficient supply of the vitamin in vertebrates leads to anemia in adults, and has been shown to cause neural tube malformation in human embryos [PMID 11744531]. In addition, folate defficiency has been linked to a number of other birth defects, several types of cancer, dementia, affective disorders, Down's syndrom, and serious conditions affecting pregnancy outcome (for a review, see [PMID 11001804]).
